Organism: Aeromicrobium flavum. Proteins placed by automatic annotation (unreviewed entries).

Sub-pathway: 5-aminolevulinate from L-glutamyl-tRNA(Glu)
Step 1 of 2: glutamyl-tRNA reductase (EC 1.2.1.70). Genes: hemA (AFL01nite_07740, A0A512HSM8)
  (S)-4-amino-5-oxopentanoate + tRNA(Glu) + NADP(+) = L-glutamyl-tRNA(Glu) + NADPH + H(+) [RHEA:12344]
Step 2 of 2: glutamate-1-semialdehyde 2,1-aminomutase (EC 5.4.3.8). Genes: hemL (AFL01nite_07700, A0A512HSK7)
  (S)-4-amino-5-oxopentanoate = 5-aminolevulinate [RHEA:14265]

Sub-pathway: coproporphyrinogen-III from 5-aminolevulinate
Step 1 of 4: porphobilinogen synthase (EC 4.2.1.24). Genes: AFL01nite_07710 (A0A512HSK9)
  2 5-aminolevulinate = porphobilinogen + 2 H2O + H(+) [RHEA:24064]
Step 4 of 4: uroporphyrinogen decarboxylase (EC 4.1.1.37). Genes: hemE (AFL01nite_02040, A0A512HR00)
  uroporphyrinogen III + 4 H(+) = coproporphyrinogen III + 4 CO2 [RHEA:19865]

Pathway: protoporphyrin-IX biosynthesis (porphyrin-containing compound metabolism) in Aeromicrobium flavum.
